L-arginine biosynthesis in Mycobacterium simiae

Class: Amino-acid biosynthesis. Proteins placed by automatic annotation (unreviewed entries).

Sub-pathway: N(2)-acetyl-L-ornithine from L-glutamate
Step 1 of 4: amino-acid N-acetyltransferase (EC 2.3.1.1); glutamate N-acetyltransferase (EC 2.3.1.35). Genes: argJ (B5M45_19855, A0A1X0XYX8), argJ (F0Q45_08430, A0A5B1BQB1)
  L-glutamate + acetyl-CoA = N-acetyl-L-glutamate + CoA + H(+) [RHEA:24292]
  N(2)-acetyl-L-ornithine + L-glutamate = N-acetyl-L-glutamate + L-ornithine [RHEA:15349]
Step 2 of 4: acetylglutamate kinase (EC 2.7.2.8). Genes: argB (B5M45_19850, A0A1X0XY84), argB (F0Q45_08425, A0A5B1BS93)
  N-acetyl-L-glutamate + ATP = N-acetyl-L-glutamyl 5-phosphate + ADP [RHEA:14629]
Step 3 of 4: N-acetyl-gamma-glutamyl-phosphate reductase (EC 1.2.1.38). Genes: argC (B5M45_19860, A0A1X0XYJ0), argC (F0Q45_08435, A0A5B1BPM9)
  N-acetyl-L-glutamate 5-semialdehyde + phosphate + NADP(+) = N-acetyl-L-glutamyl 5-phosphate + NADPH + H(+) [RHEA:21588]
Step 4 of 4: acetylornithine transaminase (EC 2.6.1.11). Genes: argD (B5M45_19845, A0A1X0XZ00)
  N(2)-acetyl-L-ornithine + 2-oxoglutarate = N-acetyl-L-glutamate 5-semialdehyde + L-glutamate [RHEA:18049]

Sub-pathway: carbamoyl phosphate from bicarbonate
Step 1 of 1: carbamoyl-phosphate synthase (glutamine-hydrolyzing) (EC 6.3.5.5). Genes: carA (B5M45_21125, A0A1X0XYZ1), carA (F0Q45_14850, A0A5B1BM30)
  hydrogencarbonate + L-glutamine + 2 ATP + H2O = carbamoyl phosphate + L-glutamate + 2 ADP + phosphate + 2 H(+) [RHEA:18633]
  L-glutamine + H2O = L-glutamate + NH4(+) [RHEA:15889]
Step 1 of 1: carbamoyl-phosphate synthase (glutamine-hydrolyzing) (EC 6.3.5.5); carbamoyl-phosphate synthase (ammonia) (EC 6.3.4.16). Genes: carB (B5M45_21120, A0A1X0XYQ6), carB (F0Q45_14855, A0A5B1BLB5)
  hydrogencarbonate + L-glutamine + 2 ATP + H2O = carbamoyl phosphate + L-glutamate + 2 ADP + phosphate + 2 H(+) [RHEA:18633]
  hydrogencarbonate + NH4(+) + 2 ATP = carbamoyl phosphate + 2 ADP + phosphate + 2 H(+) [RHEA:18029]

Sub-pathway: L-arginine from L-ornithine and carbamoyl phosphate
Step 2 of 3: argininosuccinate synthase (EC 6.3.4.5). Genes: argG (B5M45_19830, A0A1X0XYA3)
  L-citrulline + L-aspartate + ATP = 2-(N(omega)-L-arginino)succinate + AMP + diphosphate + H(+) [RHEA:10932]
Step 3 of 3: argininosuccinate lyase (EC 4.3.2.1). Genes: argH (B5M45_19825, A0A1X0XYA8)
  2-(N(omega)-L-arginino)succinate = fumarate + L-arginine [RHEA:24020]

Not placed at a step:
Other members. Genes: argR (B5M45_19835, A0A1X0XYB9), argR (F0Q45_25830, A0A5B1B477), F0Q45_25835 (A0A5B1B5G6), argH (F0Q45_25605, A0A5B1B6N0)
